# Disks large homolog 4 (Dlg4, UniProt P97631)

Organism: Rattus norvegicus

## Function
Interacts with the cytoplasmic tail of NMDA receptor subunits and shaker-type potassium channels. Required for synaptic plasticity associated with NMDA receptor signaling. Overexpression or depletion of DLG4 changes the ratio of excitatory to inhibitory synapses in hippocampal neurons. May reduce the amplitude of ASIC3 acid-evoked currents by retaining the channel intracellularly. May regulate the intracellular trafficking of ADR1B. Also regulates AMPA-type glutamate receptor (AMPAR) immobilization at postsynaptic density keeping the channels in an activated state in the presence of glutamate and preventing synaptic depression (By similarity).

## Regulation
Disks large homolog 4 activates (+) Nitric-oxide synthase, brain